Organism: Chenopodium quinoa
Source: MapMan bin assignment (MapMan store resource 546)

Genes assigned to this bin (1):
- aur62021494-ra

MapMan bin: Coenzyme metabolism > chlorophyll metabolism > chlorophyll catabolism > chlorophyll b reductase complex > component NYC1
Identifier: 7.13.2.4.1
Parent bin: Coenzyme metabolism > chlorophyll metabolism > chlorophyll catabolism > chlorophyll b reductase complex
